superpathway of pyrimidine ribonucleosides salvage

Organism: Camptotheca acuminata
Source: CacuminataCyc enzyme list, placed on PMN pathways by enzyme name (computationally predicted pathway/genome database)

Identifier: PWY-7196
Pathway class: Pyrimidine Nucleotide Salvage
Sub-pathways: CMP phosphorylation; UTP and CTP de novo biosynthesis; pyrimidine nucleobases salvage I; pyrimidine ribonucleosides salvage I; pyrimidine ribonucleosides salvage II
Linked pathways: cytidine -> transport
Evidence in the reference record: computational

Summary (from the reference record of this pathway):
General Background The essential ribonucleoside triphosphates (UTP and CTP) can be synthesized either de novo (see superpathway of pyrimidine ribonucleotides de novo biosynthesis) or by utilizing free pyrimidine bases (uracil and cytosine) or their nucleosides (uridine and cytidine) by importing them from the environment. Both free bases and nucleosides can be imported into the cell by specialized transporters [PMID 8982282, 22616996, 22857534]. On the other hand, nucleotides (which are phosphorylated) can not be imported due to their negative charge, and thus can not be salvaged from the environment. Salvage is very important for many types of organisms and cells. Studies with the plant Arabidopsis thaliana showed that uracil salvage is necessary for early development [PMID 19563437] and that uridine salvage plays a crucial role in photoassimilate allocation and partioning [PMID 21828290]. The inability to salvage uracil caused a light-dependent dramatic pale-green to albino phenotype, dwarfism and the inability to produce viable progeny in loss-of-function mutants [PMID 19563437]. In mammals it is generally accepted that only the liver and kidney maintain de novo pyrimidine and purine synthesis, and supply other tissues and organs, including the brain, with pyrimidine nucleosides (mainly uridine) and purine nucleosides and bases for nucleotide synthesis [PMID 11782482, 15772079, 16769123]. Any of the pyrimidine bases and pyrimidine nucleosides can in theory serve as a total source of pyrimidine for ribonucleoside triphosphates biosynthesis (and subsequently for deoxyribonucleoside triphosphates synthesis). It is well documented that yeast prefer to salvage nucleobases, while animals prefer the salvage of nucleosides. About This Pathway This superpathway combines multiple routes in which some organisms (including bacteria, yeast and plants) can salvage the pyrimidine ribonucleosides cytidine and uridine and convert them to the ribonucleotide UMP, which can serve as a precursor for the synthesis of all other pyrimidine nucleotides. Since most of the salvage enzymes have higher activity with uridine, most of the available cytidine is coverted to uridine by cytidine deaminase, EC 3.5.4.5, cytidine deaminase. Uridine is then converted to UMP in one of two routes. In the first route, this transformation is achieved in a single step by the enzyme uridine kinase (EC 2.7.1.48). In most organisms this enzyme is also active with cytidine, and thus can form CMP as well (although this has not been shown yet for the plant enzymes). In the second route, uridine is first hydrolyzed to the nucleobase uracil by uridine nucleosidase (EC 3.2.2.3), and the nucleobase is phosphoribosylated to UMP by the enzyme uracil phosphoribosyltransferase (EC 2.4.2.9). Mammals have not been included in this superpathway, since they do not have the enzyme uridine nucleosidase and thus can not convert uridine to uracil. They do utilize a nucleoside kinase-based pathway (see pyrimidine nucleobases salvage I).

Reactions in order:
[pyrimidine ribonucleosides salvage II]
1. H+ + H2O + cytidine => uridine + ammonium (EC 3.5.4.5; CYTIDEAM2-RXN)
   enzyme: cytidine deaminase, encoded by CACGENE09613, CACGENE06838
2. uridine + H2O => D-ribofuranose + uracil (EC 3.2.2.3; URIDINE-NUCLEOSIDASE-RXN)
   enzyme: uridine nucleosidase, encoded by CACGENE17246
[pyrimidine nucleobases salvage I]
3. 5-phospho-α-D-ribose 1-diphosphate + uracil => diphosphate + UMP (EC 2.4.2.9; URACIL-PRIBOSYLTRANS-RXN)
   enzyme: uracil phosphoribosyltransferase, encoded by CACGENE26083, CACGENE09207, CACGENE12309, CACGENE12310, CACGENE12313, CACGENE27465, CACGENE17967, CACGENE19803, CACGENE05185, CACGENE05187
[pyrimidine ribonucleosides salvage I]
4. uridine + ATP => H+ + UMP + ADP (EC 2.7.1.48; URIDINEKIN-RXN)
   enzyme: uridine kinase, encoded by CACGENE26083, CACGENE09207, CACGENE12309, CACGENE12310, CACGENE12313, CACGENE27465, CACGENE16037, CACGENE17595, CACGENE17967, CACGENE19803, CACGENE21493, CACGENE24075, CACGENE24597
   follows step 1
5. cytidine + ATP => CMP + ADP + H+ (EC 2.7.1.48, 2.7.1.213; CYTIKIN-RXN)
   enzyme: cytidine kinase, encoded by CACGENE01128
[UTP and CTP de novo biosynthesis]
6. ATP + UMP => ADP + UDP (EC 2.7.4.22, 2.7.4.14; RXN-12002)
   enzyme: UMP kinase, encoded by CACGENE26157, CACGENE00135, CACGENE18628, CACGENE00328, CACGENE03716, CACGENE05416, CACGENE06782
7. ATP + UDP => ADP + UTP (EC 2.7.4.6; UDPKIN-RXN)
   no enzyme is linked to this step in the database
8. ATP + UTP + L-glutamine + H2O => 2 H+ + ADP + phosphate + CTP + L-glutamate (EC 6.3.4.2; CTPSYN-RXN)
   enzyme: CTP synthetase, encoded by CACGENE25614, CACGENE17330, CACGENE19379, CACGENE03087
[CMP phosphorylation]
9. ATP + CMP <=> ADP + CDP (EC 2.7.4.14, 2.7.4.25; RXN-11832)
   enzyme: CMP kinase, encoded by CACGENE00135, CACGENE03716, CACGENE06782
10. ATP + CDP => ADP + CTP (EC 2.7.4.6; CDPKIN-RXN)
   no enzyme is linked to this step in the database

Genes (30): CACGENE09613, CACGENE06838, CACGENE17246, CACGENE26083, CACGENE09207, CACGENE12309, CACGENE12310, CACGENE12313, CACGENE27465, CACGENE17967, CACGENE19803, CACGENE05185, CACGENE05187, CACGENE16037, CACGENE17595, CACGENE21493, CACGENE24075, CACGENE24597, CACGENE01128, CACGENE26157, CACGENE00135, CACGENE18628, CACGENE00328, CACGENE03716, CACGENE05416, CACGENE06782, CACGENE25614, CACGENE17330, CACGENE19379, CACGENE03087
